soybean saponin I biosynthesis

Organism: Zea mays Ki3
Source: MaizeGDB_E2P2_Ki3 E2P2 pathway table (computationally predicted pathway/genome database)

Identifier: PWY-5203
Pathway class: Triterpenoid Biosynthesis
Linked pathways: (3S)-2,3-epoxy-2,3-dihydrosqualene -> α-amyrin biosynthesis -> lupeol biosynthesis -> epoxysqualene biosynthesis
Evidence in the reference record: computational

Summary (from the reference record of this pathway):
General background: Saponins are glycosides of triterpenoid (this pathway) or steroidal aglycones (phytosterol biosynthesis (plants)) with a varying number of sugar side chains. Saponins are especially enriched in plant epidermal cells forming a protective surfactant that forms a soapy froth when mixed with water [PMID 12188349]. Found among a wide variety of plants legumes constitute a major source of saponins [PMID 12644640]. The saponins isolated from soybean and other legumes, also referred to as soyasaponins, are derived from triterpenoid aglycones such as soyasapogenol A, B, E, medicagenic acid, hederagenin and bayogenin which have been identified through metabolic profiling [PMID 11830145]. Saponins possess a number of biological activities that have been intensively investigated over the last few decades. Extracts of plants rich on saponins have been demonstrated to have allelopathic, antiflammatory, hemolytic, cholesterol lowering [PMID 10540988] and anticancer properties [PMID 15134504] but are also known to reduce the digestibility in ruminants [PMID 8726748] [PMID 10552705] and to be generally toxic to cold blooded animals and insects. The diversity in conjugation of saponins increases the biological activity of those compounds compared to their aglycone (sapogenin) complements [PMID 11344312]. In addition, saponin has been successfully tested as a cleaning agent for remediation of heavy metal contaminated soils [PMID 12365835]. However, the physiological significance of saponins in plants remains poorly understood and requires further research. About the pathway: The first committed step in the biosynthesis of triterpenoid saponins is the cyclization of 2,3-oxidosqualene, a common intermediate in the biosynthesis of terpenoids that marks both a branching point for phytosterols and triterpenoid biosyntheses [PMID 11510484] and primary (sterols) and secondary (triterpenoids) metabolism [PMID 9746369]. The reaction is carried out by a specific oxidosqualene cyclase (OSC), i.e. β-amyrin synthase (bAS) that catalyzes the formation of β-amyrin and is inducible upon treatment with methyljasmonate [PMID 12721381]. β-amyrin is the central compound that represents another branch point in the saponin biosynthesis and can be converted into at least five different triterpenoid aglycones in legumes [PMID 12492844].The cyclization of 2,3-oxidosqualene can generate more than 80 different skeleton types leading to tetra- and pentacyclic compounds via multiple (8-10) asymmetric centres in one single enzymatic step [PMID 14751299]. That clearly indicates the high stereospecificity of the enzyme involved in a series of intermediate reactions which mechanism has been thoroughly investigated [PMID 9746369]. The further decoration of β-amyrin towards the synthesis of soyasaponins involves hydroxylation and glycosylation reactions. In analogy to a series of similar oxidative reactions involved in the biosynthesis of brassinosteroids (brassinosteroid biosynthesis I, brassinosteroid biosynthesis II) the involvement of cytochrome P450 dependent monooxygenases have been expected for the formation of soysaponin [PMID 12644640] [PMID 14751299]. Just recently the characterization of a 24-hydroxylase being able to hydroxylate both β-amyrin to form olean-12-ene-3beta,24-diol and sophoradiol to generate soyasapogenol B has been reported [PMID 16478469]. The other steps of the pathway (C-22-hydroxylation) leading to soyasapogenol and/or relevant intermediates are also anticipated to be carried out by cytochrome P450's. The remaining reaction of the pathway concerns the attachment of glucuronic acid to the sapogenin leading to the formation of soyasapogenol B-3-O-β-glucuronide, the first step in a series of glycosylations that have not yet been experimentally distinguished. The catalyzing enzyme UDP-glucuronic acid:soyasapogenol glucuronosyltransferase (UGASGT) has been isolated from Glycine max and remains so far the only characterized glycosylation enzyme in the saponin biosynthesis [PMID 12172845].

Reactions in order:
1. (3S)-2,3-epoxy-2,3-dihydrosqualene => β-amyrin (EC 5.4.99.39; RXN-7570)
   enzyme: beta-amyrin synthase, encoded by Zm00029ab030930, Zm00029ab030940, Zm00029ab030960, Zm00029ab207470, Zm00029ab235180
2. β-amyrin + a reduced two electron carrier + dioxygen => 24-hydroxy-β-amyrin + an oxidized electron carrier + H2O (EC 1.14.99.43; RXN-8082)
   no enzyme is linked to this step in the database
3. H+ + 24-hydroxy-β-amyrin + NADPH + dioxygen => soyasapogenol B + NADP+ + H2O (EC 1.14.13; RXN-8085)
   no enzyme is linked to this step in the database
4. H+ + β-amyrin + NADPH + dioxygen => sophoradiol + NADP+ + H2O (EC 1.14.13; RXN-8083)
   no enzyme is linked to this step in the database
   follows step 1
5. sophoradiol + a reduced two electron carrier + dioxygen => soyasapogenol B + an oxidized electron carrier + H2O (EC 1.14.99.43; RXN-8084)
   no enzyme is linked to this step in the database
6. UDP-α-D-glucuronate + soyasapogenol B => H+ + UDP + soyasapogenol B-3-O-β-glucuronide (EC 2.4.1.262; RXN-8086)
   no enzyme is linked to this step in the database
   follows step 3
7. UDP-α-D-galactose + soyasapogenol B-3-O-β-glucuronide => H+ + UDP + soyasaponin III (EC 2.4.1.272; RXN-12319)
   no enzyme is linked to this step in the database
8. UDP-β-L-rhamnose + soyasaponin III => H+ + UDP + soyasaponin I (EC 2.4.1.273; RXN-12320)
   enzyme: soyasaponin III rhamnosyltransferase, encoded by Zm00029ab052870, Zm00029ab108710, Zm00029ab111140, Zm00029ab152040, Zm00029ab152050, Zm00029ab152060, Zm00029ab152070, Zm00029ab152080, Zm00029ab317200

Genes (14): Zm00029ab030930, Zm00029ab030940, Zm00029ab030960, Zm00029ab207470, Zm00029ab235180, Zm00029ab052870, Zm00029ab108710, Zm00029ab111140, Zm00029ab152040, Zm00029ab152050, Zm00029ab152060, Zm00029ab152070, Zm00029ab152080, Zm00029ab317200
